Solute transport > carrier-mediated transport > MFS superfamily > nitrate transporter (NRT2)
Physcomitrium patens, MapMan bin assignment (PLAZA 5.0)

Identifier: 24.2.2.10
Parent bin: Solute transport > carrier-mediated transport > MFS superfamily

Genes assigned to this bin (9):
LOC112274839, LOC112275140, LOC112275245, LOC112275246, LOC112284933, LOC112293235, LOC112295794, LOC112295867, LOC112295869
